Organism: Lactococcus lactis 1064-C11
Source: Lactococcus_lactis_1064_C11_PGDB PathoLogic 1.0 (computationally predicted pathway/genome database)

Reactions in order:
1. (2E,6E)-farnesyl diphosphate + 4 3-methylbut-3-en-1-yl diphosphate => all-trans-heptaprenyl diphosphate + 4 diphosphate (EC 2.5.1.30)
   enzyme: Heptaprenyl diphosphate synthase component 2, encoded by hepT (PPHIGDPK_00643)

Genes (1): hepT

Pathway name: heptaprenyl diphosphate biosynthesis

Identifier: PWY-5807
Pathway class: All-trans Polyprenyl Biosynthesis
Part of: superpathway of menaquinol-7 biosynthesis
Linked pathways: (2E,6E)-farnesyl diphosphate -> trans, trans-farnesyl diphosphate biosynthesis
Evidence: computational
